A KEGG organism pathway
Organism: Chitinirhabdus sediminis (Prokaryotes > Bacteria > Betaproteobacteria > Chitinirhabdus)
The steps and any description are KEGG's general ones. This genome's genes are matched to them by orthology.
Only part of this genome's gene assignments is listed here.

## Reactions
- (Z)-But-2-ene-1,2,3-tricarboxylate <=> (2S,3R)-3-Hydroxybutane-1,2,3-tricarboxylate. (2S,3R)-3-Hydroxybutane-1,2,3-tricarboxylate <=> (Z)-But-2-ene-1,2,3-tricarboxylate + H2O (R04425, EC 4.2.1.99). Catalysed by aconitate hydratase 2 / 2-methylisocitrate dehydratase: acnB (ACTSKR_11540).
- (2S,3R)-3-Hydroxybutane-1,2,3-tricarboxylate <=> Succinate. (2S,3R)-3-Hydroxybutane-1,2,3-tricarboxylate <=> Pyruvate + Succinate (R00409, EC 4.1.3.30). Catalysed by isocitrate/methylisocitrate lyase: aceA (ACTSKR_14645).
- Propanoyl-CoA <=> Propionyladenylate. Propionyladenylate + CoA <=> AMP + Propanoyl-CoA (R00926, EC 6.2.1.1). Catalysed by acetyl-CoA synthetase: acs (ACTSKR_04815).
- Propionyladenylate <=> Propanoate. ATP + Propanoate <=> Diphosphate + Propionyladenylate (R01354, EC 6.2.1.1). Catalysed by acetyl-CoA synthetase: acs.
- Enzyme N6-(dihydrolipoyl)lysine => Enzyme N6-(lipoyl)lysine. Enzyme N6-(dihydrolipoyl)lysine + NAD+ <=> Enzyme N6-(lipoyl)lysine + NADH + H+ (R07618, EC 1.8.1.4). Catalysed by dihydrolipoyl dehydrogenase: lpdA (ACTSKR_13720).
- Succinate <=> Succinyl-CoA. ATP + Succinate + CoA <=> ADP + Orthophosphate + Succinyl-CoA (R00405, EC 6.2.1.5). Catalysed by succinyl-CoA synthetase alpha subunit: sucD (ACTSKR_09045); succinyl-CoA synthetase beta subunit: sucC (ACTSKR_09040).

The pathway described above: Propanoate metabolism - Chitinirhabdus sediminis
KEGG pathway cses00640
Class: Metabolism > Carbohydrate metabolism
